Organism: Nitrosococcus wardiae. Proteins placed by automatic annotation (unreviewed entries).

Member: pyruvate, water dikinase (EC 2.7.9.2). Genes: ppsA (E3U44_15530, A0A4P7C4B5)
  pyruvate + ATP + H2O = phosphoenolpyruvate + AMP + phosphate + 2 H(+) [RHEA:11364]
Member: glucose-6-phosphate isomerase (EC 5.3.1.9). Genes: pgi (E3U44_17720, A0A4P7C296)
  alpha-D-glucose 6-phosphate = beta-D-fructose 6-phosphate [RHEA:11816]
Member: triose-phosphate isomerase (EC 5.3.1.1). Genes: tpiA (E3U44_02940, A0A4P7BYS2)
  D-glyceraldehyde 3-phosphate = dihydroxyacetone phosphate [RHEA:18585]

Pathway: gluconeogenesis (carbohydrate biosynthesis) in Nitrosococcus wardiae.
